Organism: Solanum lycopersicum
Source: MapMan bin assignment (MapMan store resource 539)

Cell wall acid beta-fructofuranosidase (9):
LIN7, LIN8, LOC101264195, LOC101268695, Solyc09g010080, Solyc10g085360, Solyc10g085640, Solyc10g085650, Wiv-1

Vacuolar acid beta-fructofuranosidase (2):
- lin9 (invertase)
- Solyc03g083910

Alkaline (7):
- LOC100134879 (probable alkaline/neutral invertase D)
- LOC101248735 (neutral/alkaline invertase 3, chloroplastic)
- LOC101251950 (alkaline/neutral invertase E, chloroplastic)
- LOC101252138 (probable alkaline/neutral invertase D)
- LOC101253328 (probable alkaline/neutral invertase B)
- LOC101254703 (probable alkaline/neutral invertase D)
- LOC101255835 (alkaline/neutral invertase A, mitochondrial)

Vacuolar/cell wall inhibitor (1):
LOC101246884

Vacuolar inhibitor (3):
- LOC101243688 (cell wall / vacuolar inhibitor of fructosidase 1-like)
- CIF1 (cell wall invertase inhibitor)
- VIF (vacuolar invertase inhibitor)

MapMan bin: Carbohydrate metabolism > sucrose metabolism > degradation > invertase activities
Identifier: 3.1.4.1
Parent bin: Carbohydrate metabolism > sucrose metabolism > degradation
Child terms with annotated genes: Carbohydrate metabolism > sucrose metabolism > degradation > invertase activities > cell wall acid beta-fructofuranosidase (CWIN) (9); Carbohydrate metabolism > sucrose metabolism > degradation > invertase activities > vacuolar acid beta-fructofuranosidase (VIN) (2); Carbohydrate metabolism > sucrose metabolism > degradation > invertase activities > alkaline sucrose-specific invertase (CIN) (7); Carbohydrate metabolism > sucrose metabolism > degradation > invertase activities > vacuolar/cell wall invertase inhibitor (VIF2) (1); Carbohydrate metabolism > sucrose metabolism > degradation > invertase activities > vacuolar invertase inhibitor (VIF1) (3)
